Organism: Cardamine hirsuta
Source: MapMan bin assignment (PLAZA 5.0)

Genes assigned to this bin (1):
- CARHR187650

MapMan bin: Protein translocation > peroxisome > importomer translocation system > receptor monoubiquitination system > ubiquitin conjugating component Pex4
Identifier: 23.4.1.3.1
Parent bin: Protein translocation > peroxisome > importomer translocation system > receptor monoubiquitination system
